2666100.4 (emmamglass/ProbioticsAndWomensHealth): Lysine biosynthesis
Organism: Neisseria brasiliensis
10 reactions and 14 genes.
The model file names no subsystems; reactions are grouped by the subsystem or pathway that their identifiers have in BiGG, VMH, KEGG or MetaCyc, so a group may be only a fragment of its pathway.
The model names genes by KEGG entries, such as nbl:GJV52_02575. These are probably homologs, not this organism's own genes.

1. N-Succinyl-LL-2,6-diaminoheptanedioate amidohydrolase (rxn01973_c), EC 3.5.1.18
   N-Succinyl-L-2,6-diaminopimelate + H2O ⇌ Succinate + LL-2,6-Diaminopimelate  (cytosol)
   Genes: nbl:GJV52_02575

2. DAPE (rxn27789_c), EC 5.1.1.7
   LL-2,6-Diaminopimelate ⇌ meso-2,6-Diaminopimelate  (cytosol)
   Genes: nbl:GJV52_09290

3. Udp-N-Acetylmuramoyl-L-Alanyl-D-Glutamate:(L)-Meso-2,6-Diaminoheptanedioate Gamma-Ligase (Adp-Forming) (rxn02011_c), EC 6.3.2.13
   meso-2,6-Diaminopimelate + ATP + UDP-N-acetylmuramoyl-L-alanyl-D-glutamate → UDP-N-acetylmuramoyl-L-alanyl-D-gamma-glutamyl-meso-2-6-diaminopimelate + ADP + Phosphate + H+  (cytosol)
   Genes: nbl:GJV52_03705

4. UDP-N-acetylmuramoyl-L-alanyl-D-glutamyl-meso-2,6-diaminopimeloyl-D-alanyl-D-alanine synthetase (rxn13914_c), EC 6.3.2.10, 6.3.2.15
   Ala-Ala + UDP-N-acetylmuramoyl-L-alanyl-D-gamma-glutamyl-meso-2-6-diaminopimelate + ATP ⇌ UDP-N-acetylmuramoyl-L-alanyl-D-glutamyl-6-carboxy-L-lysyl-D-alanyl- D-alanine + ADP + Phosphate + H+  (cytosol)
   Genes: nbl:GJV52_03690 or hmo:HM1_1592 or net:Neut_0907 or halk:CUU95_12670

5. DAP-decarboxylase (rxn27788_c), EC 4.1.1.20
   H+ + meso-2,6-Diaminopimelate → L-Lysine + CO2  (cytosol)
   Genes: nbl:GJV52_03935

6. Succinyl-Coa:2,3,4,5-Tetrahydropyridine-2,6-Dicarboxylate N-Succinyltransferase (rxn03031_c), EC 2.3.1.117
   Succinyl-CoA + tetrahydrodipicolinate + H2O ⇌ N-Succinyl-L-2-amino-6-oxopimelate + CoA  (cytosol)
   Genes: nbl:GJV52_04250 or sper:EW093_11820

7. N-Succinyl-L-2,6-Diaminoheptanedioate:2-Oxoglutarate Amino-Transferase (rxn03087_c), EC 2.6.1.17
   2-Oxoglutarate + N-Succinyl-L-2,6-diaminopimelate ⇌ L-Glutamate + N-Succinyl-L-2-amino-6-oxopimelate  (cytosol)
   Genes: nbl:GJV52_00670 or nbl:GJV52_11640

8. 2-Aminoadipic Aminotransferase (rxn17384_c), EC 2.6.1.39
   L-2-Aminoadipate + 2-Oxoglutarate ⇌ L-Glutamate + 2-Oxoadipate  (cytosol)
   Genes: mas:Mahau_2250

9. (S)-2,3,4,5-tetrahydropyridine-2,6-dicarboxylate:NAD(P)+ oxidoreductase (rxn27816_c), EC 1.3.1.26
   NAD + tetrahydrodipicolinate ⇌ Dihydrodipicolinate + NADH + H+  (cytosol)
   Genes: nbl:GJV52_04270

10. (S)-2,3,4,5-tetrahydropyridine-2,6-dicarboxylate:NAD(P)+ oxidoreductase (rxn27815_c), EC 1.3.1.26
   NADP + tetrahydrodipicolinate ⇌ NADPH + H+ + Dihydrodipicolinate  (cytosol)
   Genes: nbl:GJV52_04270

Genes: nbl:GJV52_02575, nbl:GJV52_04250, sper:EW093_11820, nbl:GJV52_03690, hmo:HM1_1592, net:Neut_0907, halk:CUU95_12670, nbl:GJV52_04270, nbl:GJV52_03705, nbl:GJV52_03935, nbl:GJV52_00670, nbl:GJV52_11640, mas:Mahau_2250, nbl:GJV52_09290